L-leucine biosynthesis in Actinacidiphila oryziradicis

Class: Amino-acid biosynthesis. Proteins placed by automatic annotation (unreviewed entries).

Sub-pathway: L-leucine from 3-methyl-2-oxobutanoate
Step 1 of 4: 2-isopropylmalate synthase (EC 2.3.3.13). Genes: leuA (FCI23_14640, A0A4U0SM94)
  3-methyl-2-oxobutanoate + acetyl-CoA + H2O = (2S)-2-isopropylmalate + CoA + H(+) [RHEA:21524]
Step 2 of 4: 3-isopropylmalate dehydratase (EC 4.2.1.33). Genes: leuC (FCI23_10110, A0A4U0SNS7), leuD (FCI23_10115, A0A4U0STB9)
  (2R,3S)-3-isopropylmalate = (2S)-2-isopropylmalate [RHEA:32287]
Step 3 of 4: 3-isopropylmalate dehydrogenase (EC 1.1.1.85). Genes: leuB (FCI23_09970, A0A4U0STA1)
  (2R,3S)-3-isopropylmalate + NAD(+) = 4-methyl-2-oxopentanoate + CO2 + NADH [RHEA:32271]
Step 4 of 4: branched-chain-amino-acid transaminase (EC 2.6.1.42). Genes: FCI23_09975 (A0A4U0SP49)
  L-leucine + 2-oxoglutarate = 4-methyl-2-oxopentanoate + L-glutamate [RHEA:18321]
  L-isoleucine + 2-oxoglutarate = (S)-3-methyl-2-oxopentanoate + L-glutamate [RHEA:24801]
  L-valine + 2-oxoglutarate = 3-methyl-2-oxobutanoate + L-glutamate [RHEA:24813]
